Lipids in Vitreoscilla filiformis ATCC 15551
Subsystem of EMBL GEMs Vitreoscilla filiformis ATCC 15551, a genome-scale metabolic model of Vitreoscilla filiformis ATCC 15551. It holds 6 reactions and 2 genes.
The model file names no subsystems; reactions are grouped by the subsystem or pathway that their identifiers have in BiGG, VMH, KEGG or MetaCyc, so a group may be only a fragment of its pathway.

reaction | equation | compartment | EC | gene rule | PMID
ACACT5r_1: Acetyl CoA C acyltransferase  decanoyl CoA | Acetyl-CoA + Decanoyl CoA ⇌ 3-Oxododecanoyl-CoA + Coenzyme A | cytosol | 2.3.1.16 | WP_089417528.1 | -
ACACT6r_1: Acetyl CoA C acyltransferase  dodecanoyl CoA | Acetyl-CoA + Dodecanoyl CoA n C120CoA ⇌ 3-Oxotetradecanoyl-CoA + Coenzyme A | cytosol | - | WP_089417528.1 | -
ACOAD20: Acyl CoA dehydrogenase  2 methylbutnoyl CoA | O2 + 2 2-Methylbutanoyl-CoA → 2 H2O + 2 Trans-2-Methylbut-2-enoyl-CoA | cytosol | 1.3.99.2 | - | -
ACOAD4_1: Acyl CoA dehydrogenase  decanoyl CoA | Nicotinamide adenine dinucleotide + Decanoyl CoA ⇌ Trans-Dec-2-enoyl-CoA + H+ + Nicotinamide adenine dinucleotide - reduced | cytosol | 1.1.1, 1.3.99.3 | - | -
ACOAD5_1: Acyl CoA dehydrogenase  dodecanoyl CoA | Nicotinamide adenine dinucleotide + Dodecanoyl CoA n C120CoA ⇌ H+ + Nicotinamide adenine dinucleotide - reduced + Trans Dodec 2 enoyl CoA | cytosol | - | - | -
HACOADr: 3 hydroxyacyl CoA dehydrogenase | Nicotinamide adenine dinucleotide + 3-Hydroxy-2-methylpropanoate → H+ + Nicotinamide adenine dinucleotide - reduced + S Methylmalonate semialdehyde | cytosol | - | WP_089417529.1 | -

Genes: WP_089417528.1, WP_089417529.1